Organism: Actinophytocola xanthii. Proteins placed by automatic annotation (unreviewed entries).

Member: glycine hydroxymethyltransferase (EC 2.1.2.1). Genes: glyA (BU204_35050, A0A1Q8C0T2), glyA (BU204_05350, A0A1Q8CWG4)
  (6R)-5,10-methylene-5,6,7,8-tetrahydrofolate + glycine + H2O = (6S)-5,6,7,8-tetrahydrofolate + L-serine [RHEA:15481]
Member: methylenetetrahydrofolate reductase (NADH) (EC 1.5.1.54); methylenetetrahydrofolate reductase [NAD(P)H] (EC 1.5.1.20). Genes: BU204_14160 (A0A1Q8CR67)
  (6S)-5-methyl-5,6,7,8-tetrahydrofolate + NAD(+) = (6R)-5,10-methylene-5,6,7,8-tetrahydrofolate + NADH + H(+) [RHEA:19821]
Member: formate--tetrahydrofolate ligase (EC 6.3.4.3). Genes: fhs (BU204_27620, A0A1Q8CGE0)
  (6S)-5,6,7,8-tetrahydrofolate + formate + ATP = (6R)-10-formyltetrahydrofolate + ADP + phosphate [RHEA:20221]
Member: methenyltetrahydrofolate cyclohydrolase (EC 3.5.4.9); methylenetetrahydrofolate dehydrogenase (NADP(+)) (EC 1.5.1.5). Genes: folD (BU204_26515, A0A1Q8CH15)
  (6R)-5,10-methenyltetrahydrofolate + H2O = (6R)-10-formyltetrahydrofolate + H(+) [RHEA:23700]
  (6R)-5,10-methylene-5,6,7,8-tetrahydrofolate + NADP(+) = (6R)-5,10-methenyltetrahydrofolate + NADPH [RHEA:22812]

Pathway: tetrahydrofolate interconversion (one-carbon metabolism) in Actinophytocola xanthii.
